Carbohydrate-active enzymes of one genome, by CAZy family (locus or protein name [GenBank protein]).
Glycoside Hydrolases (GH) in 65 proteins; GlycosylTransferases (GT) in 45 proteins; Polysaccharide Lyases (PL) in 1 proteins; Carbohydrate Esterases (CE) in 5 proteins; Carbohydrate-Binding Modules (CBM) in 12 proteins

GH1
  C3483_07130 [AVB71151.1]
  C3483_17575 [AVB73065.1]
  C3483_04035 [AVB70581.1]
  C3483_11625 [AVB71962.1]
  C3483_05580 [AVB70872.1]
  C3483_05490 [AVB70855.1]
  C3483_08420 [AVB71385.1]
  C3483_04620 [AVB70688.1]
GH2
  C3483_13495 (LacZ) [AVB72310.1]
GH3
  C3483_08460 [AVB71392.1]
  C3483_16215 [AVB72820.1]
GH4
  C3483_14950 [AVB72583.1]
  C3483_15335 [AVB72657.1]
  C3483_00105 [AVB69855.1]
  C3483_24405 [AVB74289.1]
  C3483_00470 [AVB69924.1]
  C3483_23685 [AVB74879.1]
  C3483_13085 [AVB72233.1]
GH5+CBM35
  C3483_05485 [AVB70854.1]
GH8
  C3483_01190 [AVB70051.1]
  C3483_01140 [AVB70044.1]
GH13
  C3483_23675 (TreC) [AVB74152.1]
  C3483_12285 [AVB72087.1]
  C3483_09265 [AVB71531.1]
  C3483_00875 [AVB69998.1]
GH18
  C3483_15505 [AVB72690.1]
GH23
  C3483_06705 [AVB71074.1]
  C3483_09890 [AVB71645.1]
  C3483_24730 [AVB74349.1]
  C3483_22565 [AVB74865.1]
  C3483_03685 [AVB70512.1]
GH23+CBM50+CBM50
  C3483_21350 [AVB73744.1]
GH24
  C3483_15745 [AVB72735.1]
  C3483_19745 [AVB73452.1]
GH31
  C3483_00460 [AVB69922.1]
  C3483_17550 [AVB73060.1]
GH32
  C3483_19430 [AVB73394.1]
  C3483_04560 [AVB74690.1]
GH36
  C3483_26035 [AVB74573.1]
GH37
  C3483_01260 (TreF) [AVB70064.1]
  C3483_09900 (TreA) [AVB71647.1]
GH42
  C3483_23870 [AVB74190.1]
  C3483_20215 [AVB73534.1]
GH43
  C3483_21940 [AVB73846.1]
GH43+CBM91
  C3483_23285 [AVB74088.1]
GH53
  C3483_20220 [AVB73535.1]
GH77
  C3483_01695 [AVB70148.1]
GH78
  C3483_12005 [AVB72034.1]
GH102
  C3483_04985 [AVB70758.1]
GH103
  C3483_05665 [AVB70889.1]
GH105
  C3483_09430 [AVB71561.1]
GH108
  C3483_06475 [AVB71029.1]
  C3483_14065 [AVB72418.1]
GH186
  C3483_16435 (MdoG) [AVB72860.1]
  C3483_11715 (MdoD) [AVB71980.1]
GHnc
  C3483_29470 [AVB75384.1]
  C3483_27975 [AVB75139.1]
  C3483_00885 [AVB69999.1]
  C3483_28950 [AVB75294.1]
  C3483_16260 [AVB74799.1]
GT1
  C3483_27690 [AVB75075.1]
GT2
  C3483_01380 [AVB70086.1]
  C3483_16430 [AVB72859.1]
  C3483_01180 (BcsA) [AVB70050.1]
  C3483_24355 (PgaC) [AVB74280.1]
  C3483_08865 [AVB71466.1]
  C3483_00680 [AVB69962.1]
  C3483_00755 [AVB69975.1]
  C3483_08855 [AVB71464.1]
  C3483_00690 [AVB69964.1]
GT4
  C3483_08770 [AVB71448.1]
  C3483_08860 [AVB71465.1]
  C3483_00695 [AVB69965.1]
  C3483_16780 [AVB72922.1]
  C3483_08765 [AVB71447.1]
  C3483_00700 [AVB69966.1]
GT4+GT2
  C3483_23305 [AVB74091.1]
GT5
  C3483_01640 [AVB70138.1]
GT9
  C3483_00730 [AVB69970.1]
  C3483_00735 [AVB69971.1]
  C3483_00715 (fragment) [AVB74662.1]
  C3483_15605 [AVB72710.1]
  C3483_00705 (RfaQ) [AVB69967.1]
GT19
  C3483_21510 [AVB73766.1]
GT20
  C3483_09415 [AVB71558.1]
GT26
  C3483_25545 [AVB74486.1]
GT28
  C3483_22040 (MurG) [AVB73866.1]
GT30
  C3483_00685 [AVB69963.1]
GT35
  C3483_01645 [AVB70139.1]
  C3483_01690 [AVB70147.1]
GT51
  C3483_06875 [AVB71105.1]
  C3483_02565 [AVB70308.1]
  C3483_01790 [AVB70165.1]
  C3483_21675 (MrcB) [AVB73796.1]
GT56
  C3483_25555 [AVB74488.1]
GT73
  C3483_00725 [AVB69969.1]
GT83
  C3483_01395 [AVB70089.1]
GT111+GT8
  C3483_08845 [AVB71462.1]
GT119
  C3483_22045 [AVB73867.1]
  C3483_18560 [AVB73234.1]
GT120
  C3483_25550 [AVB74487.1]
GT121
  C3483_00720 [AVB74663.1]
GTnc
  C3483_08775 [AVB71449.1]
PL22
  C3483_04535 [AVB70672.1]
CE4
  C3483_12540 (PuuE) [AVB72136.1]
CE4+GH153
  C3483_24350 [AVB74882.1]
CE8
  C3483_17910 [AVB73130.1]
CE9
  C3483_18390 [AVB73210.1]
CE11
  C3483_22010 (LpxC) [AVB73860.1]
CBM34+GH13
  C3483_20665 [AVB73621.1]
CBM41+CBM48+GH13
  C3483_21695 [AVB73799.1]
CBM48+GH13
  C3483_01625 [AVB70135.1]
  C3483_01630 [AVB70136.1]
CBM50
  C3483_04110 [AVB70596.1]
  C3483_09520 [AVB71579.1]
  C3483_12880 [AVB72196.1]
  C3483_05300 [AVB70819.1]

This is Klebsiella pneumoniae NUHL30457.